Organism: Homarus americanus. Proteins placed by automatic annotation (unreviewed entries).

Member: L-serine-phosphatidylethanolamine phosphatidyltransferase (EC 2.7.8.29). Genes: Ptdss1-L (Hamer_G012958, A0A8J5K4N5)
  a 1,2-diacyl-sn-glycero-3-phosphoethanolamine + L-serine = a 1,2-diacyl-sn-glycero-3-phospho-L-serine + ethanolamine [RHEA:27606]
Member: L-serine-phosphatidylethanolamine phosphatidyltransferase (EC 2.7.8.29). Genes: Ptdss2-L (Hamer_G000311, A0A8J5ND33)
  a 1,2-diacyl-sn-glycero-3-phosphoethanolamine + L-serine = a 1,2-diacyl-sn-glycero-3-phospho-L-serine + ethanolamine [RHEA:27606]
  1-hexadecanoyl-2-(9Z-octadecenoyl)-sn-glycero-3-phosphoethanolamine + L-serine = 1-hexadecanoyl-2-(9Z-octadecenoyl)-sn-glycero-3-phospho-L-serine + ethanolamine [RHEA:41484]
  1-octadecanoyl-2-(9Z-octadecenoyl)-sn-glycero-3-phosphoethanolamine + L-serine = 1-octadecanoyl-2-(9Z-octadecenoyl)-sn-glycero-3-phospho-L-serine + ethanolamine [RHEA:40795]
  1-(1Z-octadecenyl)-2-(4Z,7Z,10Z,13Z,16Z,19Z-docosahexaenoyl)-sn-glycero-3-phosphoethanolamine + L-serine = 1-(1Z-octadecenyl)-2-(4Z,7Z,10Z,13Z,16Z,19Z-docosahexaenoyl)-sn-glycero-3-phospho-L-serine + ethanolamine [RHEA:41496]
  1-(1Z-octadecenyl)-2-(9Z-octadecenoyl)-sn-glycero-3-phosphoethanolamine + L-serine = 1-(1Z-octadecenyl)-2-(9Z-octadecenoyl)-sn-glycero-3-phospho-L-serine + ethanolamine [RHEA:41600]
  1-(1Z-octadecenyl)-2-(5Z,8Z,11Z,14Z- eicosatetraenoyl)-sn-glycero-3-phosphoethanolamine + L-serine = 1-(1Z-octadecenyl)-2-(5Z,8Z,11Z,14Z-eicosatetraenoyl)-sn-glycero-3-phospho-L-serine + ethanolamine [RHEA:41604]
  1-octadecanoyl-2-(4Z,7Z,10Z,13Z,16Z,19Z-docosahexaenoyl)-sn-glycero-3-phosphoethanolamine + L-serine = 1-octadecanoyl-2-(4Z,7Z,10Z,13Z,16Z,19Z-docosahexaenoyl)-sn-glycero-3-phosphoserine + ethanolamine [RHEA:41492]
  1-octadecanoyl-2-(5Z,8Z,11Z,14Z)-eicosatetraenoyl-sn-glycero-3-phosphoethanolamine + L-serine = 1-octadecanoyl-2-(5Z,8Z,11Z,14Z)-eicosatetraenoyl-sn-glycero-3-phosphoserine + ethanolamine [RHEA:41500]
  1-hexadecanoyl-2-(4Z,7Z,10Z,13Z,16Z,19Z-docosahexaenoyl)-sn-glycero-3-phosphoethanolamine + L-serine = 1-hexadecanoyl-2-(4Z,7Z,10Z,13Z,16Z,19Z-docosahexaenoyl)-sn-glycero-3-phosphoserine + ethanolamine [RHEA:41488]

Pathway: phosphatidylserine biosynthesis (phospholipid metabolism) in Homarus americanus.
